EMBL GEMs Actinopolyspora halophila DSM 43834: Methylglyoxal Metabolism
Organism: Actinopolyspora halophila DSM 43834
5 reactions and 10 genes.
The model file names no subsystems; reactions are grouped by the subsystem or pathway that their identifiers have in BiGG, VMH, KEGG or MetaCyc, so a group may be only a fragment of its pathway.

- Dihydroxyacetone phosphate -> Methylglyoxal + Phosphate in the cytosol. Methylglyoxal synthase (EC 4.2.3.3), encoded by WP_026152787.1 (can also be spontaneous).
- H+ + Methylglyoxal + Nicotinamide adenine dinucleotide phosphate - reduced -> Acetol + Nicotinamide adenine dinucleotide phosphate in the cytosol. Aldose reductase (methylglyoxal) (EC 1.1.1.-), encoded by WP_017974624.1 or WP_017976222.1 or WP_017976986.1.
- H+ + Methylglyoxal + Nicotinamide adenine dinucleotide - reduced -> D-Lactaldehyde + Nicotinamide adenine dinucleotide in the cytosol. D-Lactaldehyde:NAD+ 1-oxidoreductase (EC 1.1.1.79), encoded by WP_026152483.1.
- Reduced glutathione + Methylglyoxal -> (R)-S-Lactoylglutathione in the cytosol. Lactoylglutathione lyase (EC 4.4.1.5), encoded by WP_017973831.1 or WP_017974411.1.
- H2O + (R)-S-Lactoylglutathione -> Reduced glutathione + H+ + D-Lactate in the cytosol. Hydroxyacylglutathione hydrolase (EC 3.1.2.6), encoded by WP_017975558.1 or WP_017975585.1 or WP_083921675.1.